Pyridoxal 5'-phosphate salvage in Cyanidioschyzon merolae strain 10D

Class: Cofactor metabolism. Proteins placed by automatic annotation (unreviewed entries).

Sub-pathway: pyridoxal 5'-phosphate from pyridoxine 5'-phosphate
Step 1 of 1: pyridoxal 5'-phosphate synthase (EC 1.4.3.5). Genes: CYME_CMM155C (M1VDT8)
  pyridoxine 5'-phosphate + O2 = pyridoxal 5'-phosphate + H2O2 [RHEA:15149]
  pyridoxamine 5'-phosphate + O2 + H2O = pyridoxal 5'-phosphate + H2O2 + NH4(+) [RHEA:15817]

Not placed at a step:
Other members. Genes: CYME_CMQ464C (M1VGJ4)
